MapMan bin: Nutrient uptake > metal homeostasis > copper > uptake transport > copper chaperone (CCH)
Species: Oropetium thomaeum
Database: MapMan bin assignment (PLAZA 5.0)
Identifier: 25.4.3.2.2
Parent bin: Nutrient uptake > metal homeostasis > copper > uptake transport

Genes assigned to this bin (1):
- Ot_Chr1_g11339
